Ligand: DLL4
Organism: Gallus gallus

Receptors in cell-cell communication lists:
1. NOTCH1: listed by ConnectomeDB2025; inferred from the human pair; PMID 11739188, 16219802, 30289388, 32820046
2. NOTCH2: listed by ConnectomeDB2025; inferred from the human pair; PMID 30289388, 32820046, 18182388